Lysine biosynthesis in Psychrosphaera aestuarii PSC101

Genome GCF_017948405.1 (Gammaproteobacteria); 8 of 12 orthologous groups present.

- MetL1, Aspartate kinase (COG0527; EC 2.7.2.4): J9318_RS09290 (WP_210559657.1, 460 aa), J9318_RS13050 (WP_210560316.1, 419 aa)
  L-aspartate + ATP = 4-phospho-L-aspartate + ADP
- Asd, Aspartate-semialdehyde dehydrogenase (COG0136; EC 1.2.1.11): J9318_RS06235 (WP_210562191.1, 339 aa)
  L-aspartate 4-semialdehyde + phosphate + NADP(+) = 4-phospho-L-aspartate + NADPH + H(+)
- DapA, 4-hydroxy-tetrahydrodipicolinate synthase (COG0329; EC 4.3.3.7): J9318_RS07605 (WP_210559351.1, 294 aa)
  L-aspartate 4-semialdehyde + pyruvate = (2S,4S)-4-hydroxy-2,3,4,5-tetrahydrodipicolinate + H2O + H(+)
- DapB, 4-hydroxy-tetrahydrodipicolinate reductase (COG0289; EC 1.17.1.8): J9318_RS11695 (WP_210560091.1, 274 aa)
  (1) (S)-2,3,4,5-tetrahydrodipicolinate + NAD(+) + H2O = (2S,4S)-4-hydroxy-2,3,4,5-tetrahydrodipicolinate + NADH + H(+). (2) (S)-2,3,4,5-tetrahydrodipicolinate + NADP(+) + H2O = (2S,4S)-4-hydroxy-2,3,4,5-tetrahydrodipicolinate + NADPH + H(+)
- DapD, Tetrahydrodipicolinate N-succinyltransferase (COG2171; EC 2.3.1.117): J9318_RS11120 (WP_210559989.1, 275 aa)
  (S)-2,3,4,5-tetrahydrodipicolinate + succinyl-CoA + H2O = (S)-2-succinylamino-6-oxoheptanedioate + CoA
- DapF, Diaminopimelate epimerase (COG0253; EC 5.1.1.7): J9318_RS13900 (WP_210560475.1, 276 aa)
  (2S,6S)-2,6-diaminopimelate = meso-2,6-diaminopimelate
- LysA, Diaminopimelate decarboxylase (COG0019; EC 4.1.1.20): J9318_RS13905 (WP_210560476.1, 416 aa)
  meso-2,6-diaminopimelate + H(+) = L-lysine + CO2
- LysX, LysW-2-aminoadipate ligase (COG0189; EC 6.3.2.43): J9318_RS02055 (WP_210560846.1, 301 aa), J9318_RS02845 (WP_210561039.1, 615 aa), J9318_RS06580 (WP_210562242.1, 320 aa), J9318_RS10085 (WP_210559800.1, 317 aa)
  [amino-group carrier protein]-C-terminal-L-glutamate + L-2-aminoadipate + ATP = [amino-group carrier protein]-C-terminal-N-(1,4-dicarboxybutan-1-yl)-L-glutamine + ADP + phosphate + H(+)
Not found in this genome: AbgB (COG1473), ARO8 (COG1167), Lys2b (COG3320), Saccharopine reductase (COG1748)
